Glutathione metabolism in Geothermobacter hydrogeniphilus

Class: Sulfur metabolism. Proteins placed by automatic annotation (unreviewed entries).

Member: gamma-glutamyltransferase (EC 2.3.2.2); glutathione gamma-glutamate hydrolase (EC 3.4.19.13). Genes: B5V00_14420 (A0A1X0XT25)
  an N-terminal (5-L-glutamyl)-[peptide] + an alpha-amino acid = 5-L-glutamyl amino acid + an N-terminal L-alpha-aminoacyl-[peptide] [RHEA:23904]
  an S-substituted glutathione + H2O = an S-substituted L-cysteinylglycine + L-glutamate [RHEA:59468]
  glutathione + H2O = L-cysteinylglycine + L-glutamate [RHEA:28807]
